Serine biosynthesis in Methanocorpusculum labreanum Z

Genome GCF_000015765.1 (Euryarchaeota); 2 of 4 orthologous groups present.

- SerA, Phosphoglycerate dehydrogenase (COG0111; EC 1.1.1.95): MLAB_RS08175 (WP_011833910.1, 527 aa)
- GlyA, Glycine/serine hydroxymethyltransferase (COG0112; EC 2.1.2.1): MLAB_RS07185 (WP_011833726.1, 416 aa)
Not found in this genome: SerC (COG1932), SerB (COG0560)
